Methylamine degradation in Pedococcus bigeumensis

Class: One-carbon metabolism. Proteins placed by automatic annotation (unreviewed entries).

Other members. Genes: EAH86_05150 (A0A502D128)
